Sec pathway in Thermoleptolyngbya sichuanensis A183

Genome GCF_013177315.1 (Cyanobacteriota); 6 of 9 orthologous groups present.

- SecA, Preprotein translocase subunit SecA (COG0653): HPC62_RS20385 (WP_172358271.1, 964 aa)
- SecE, Preprotein translocase subunit SecE (COG0690): HPC62_RS23340 (WP_225906908.1, 64 aa)
- SecY, Preprotein translocase subunit SecY (COG0201): HPC62_RS21365 (WP_172358430.1, 434 aa)
- Srp, Signal recognition particle GTPase Srp/Ffh (COG0541): HPC62_RS03610 (WP_172353788.1, 490 aa)
- FtsY, Signal recognition particle GTPase FtsY (COG0552): HPC62_RS05710 (WP_172354149.1, 520 aa)
- YidC, Membrane protein insertase Oxa1/YidC/SpoIIIJ (COG0706): HPC62_RS17925 (WP_172357851.1, 380 aa)
Not found in this genome: SecB (COG1952), SecG (COG1314), Oxa1 (COG1422)
